Protein homeostasis > ubiquitin-proteasome system > ubiquitin-fold protein conjugation > RUB/NEDD8 conjugation (neddylation) > RUB conjugation E2 protein (RCE1)
Chlamydomonas reinhardtii, MapMan bin assignment (PLAZA 5.0)

Identifier: 19.2.2.3.3
Parent bin: Protein homeostasis > ubiquitin-proteasome system > ubiquitin-fold protein conjugation > RUB/NEDD8 conjugation (neddylation)

Genes assigned to this bin (1):
- CHLRE_08g370850v5 (uncharacterized protein)
